Pathway: Acarbose and validamycin biosynthesis - Thiothrix lacustris
KEGG pathway tlc00525
Organism: Thiothrix lacustris (Prokaryotes > Bacteria > other Gammaproteobacteria > Thiothrix)
The steps and any description are KEGG's general ones. This genome's genes are matched to them by orthology.
Class: Metabolism > Biosynthesis of other secondary metabolites

[Reactions]
  D-Glucose 1-phosphate => dTDP-glucose. dTTP + D-Glucose 1-phosphate <=> Diphosphate + dTDP-glucose (R02328, EC 2.7.7.24). Catalysed by glucose-1-phosphate thymidylyltransferase: rfbA (RCF98_02275), rfbA (RCF98_15750).
  dTDP-glucose => dTDP-4-oxo-6-deoxy-D-glucose. dTDP-glucose <=> dTDP-4-oxo-6-deoxy-D-glucose + H2O (R06513, EC 4.2.1.46). Catalysed by dTDP-glucose 4,6-dehydratase: rfbB (RCF98_02290), rfbB (RCF98_15740).
